Organism: Buceros rhinoceros silvestris. Proteins placed by automatic annotation (unreviewed entries).

Sub-pathway: (R)-mevalonate from acetyl-CoA
Step 2 of 3: hydroxymethylglutaryl-CoA synthase (EC 2.3.3.10). Genes: N320_07075 (A0A091HE83)
  acetoacetyl-CoA + acetyl-CoA + H2O = (3S)-3-hydroxy-3-methylglutaryl-CoA + CoA + H(+) [RHEA:10188]
Step 3 of 3: hydroxymethylglutaryl-CoA reductase (NADPH) (EC 1.1.1.34). Genes: N320_10412 (A0A091H1Q0)
  (R)-mevalonate + 2 NADP(+) + CoA = (3S)-3-hydroxy-3-methylglutaryl-CoA + 2 NADPH + 2 H(+) [RHEA:15989]

Pathway: (R)-mevalonate biosynthesis (metabolic intermediate biosynthesis) in Buceros rhinoceros silvestris.
